NAD salvage pathway I (PNC VI cycle) in Saccharina japonica
Subsystem of 16bestgem Saccharina japonica, a genome-scale metabolic model of Saccharina japonica. It holds 4 reactions and 4 genes.

1. Nicotinate D-ribonucleotide:pyrophosphate phosphoribosyltransferase
   H2O + nicotinate + 5-phospho-α-D-ribose 1-diphosphate + ATP -> β-nicotinate D-ribonucleotide + diphosphate + ADP + phosphate  (cytosol)
   Genes: SJ04451

2. ATP:nicotinamide-nucleotide adenylyltransferase
   β-nicotinate D-ribonucleotide + ATP + H+ -> nicotinate adenine dinucleotide + diphosphate  (cytosol)
   Genes: (SJ12918) or (SJ15887)

3. Deamido-NAD+:L-glutamine amido-ligase (AMP-forming)
   ATP + nicotinate adenine dinucleotide + L-glutamine + H2O -> H+ + L-glutamate + AMP + diphosphate + NAD+  (cytosol)
   Genes: SJ20196

4. NAD+ synthase
   ammonium + ATP + nicotinate adenine dinucleotide -> H+ + AMP + diphosphate + NAD+  (cytosol)
   Genes: SJ20196